Organism: Fragaria vesca
Source: MapMan bin assignment (PLAZA 5.0)

Subgroup 1 (2):
FvH4_3g32020, FvH4_6g15950

MapMan bin: Protein homeostasis > ubiquitin-proteasome system > ubiquitin-fold protein conjugation > HUB conjugation
Identifier: 19.2.2.4
Parent bin: Protein homeostasis > ubiquitin-proteasome system > ubiquitin-fold protein conjugation
Child terms with annotated genes: Protein homeostasis > ubiquitin-proteasome system > ubiquitin-fold protein conjugation > HUB conjugation > ubiquitin-fold protein (HUB) (2)
